# Acarbose and validamycin biosynthesis - Gordonia mangrovi
KEGG pathway gmg00525
Organism: Gordonia mangrovi (Prokaryotes > Bacteria > Actinomycetota > Gordonia)
Genes are placed on KEGG's reference pathway by orthology. The organism may not use every step.
Class: Metabolism > Biosynthesis of other secondary metabolites

## Reactions
* D-Glucose 1-phosphate => dTDP-glucose. dTTP + D-Glucose 1-phosphate <=> Diphosphate + dTDP-glucose (R02328, EC 2.7.7.24). Catalysed by glucose-1-phosphate thymidylyltransferase: rfbA (NWF22_04675), rfbA (NWF22_07995).
* dTDP-glucose => dTDP-4-oxo-6-deoxy-D-glucose. dTDP-glucose <=> dTDP-4-oxo-6-deoxy-D-glucose + H2O (R06513, EC 4.2.1.46). Catalysed by dTDP-glucose 4,6-dehydratase: NWF22_05185, rfbB (NWF22_08000).
